Cell cycle organisation > cell cycle control > regulation > MuvB/DREAM regulatory complexes > E2F-DP dimer > component DPa/b
Setaria viridis, MapMan bin assignment (PLAZA 5.0)

Identifier: 13.1.2.1.4.2
Parent bin: Cell cycle organisation > cell cycle control > regulation > MuvB/DREAM regulatory complexes > E2F-DP dimer

Genes assigned to this bin (3):
- LOC117840741 (transcription factor-like protein DPB)
- LOC117841063 (transcription factor-like protein DPB)
- LOC117854767 (transcription factor-like protein DPB)
